Pathway: Steroid hormone biosynthesis - Haliaeetus albicilla (white-tailed eagle)
KEGG pathway hald00140
Organism: Haliaeetus albicilla (white-tailed eagle) (Eukaryotes > Animals > Birds > Accipitriformes)
Genes are placed on KEGG's reference pathway by orthology. The organism may not use every step.
Class: Metabolism > Lipid metabolism

Steroid hormones derived from cholesterol are a class of biologically active compounds in vertebrates. The cholesterol side-chain cleavage enzyme CYP11A1 catalyzes conversion of cholesterol, a C27 compound, to the first C21 steroid, pregnenolone, which is converted by a bifunctional enzyme complex to the gestagen hormone, progesterone. Pregnenolone and progesterone are the starting materials for the three groups of steroids: C21 steroids of glucocorticoids and mineralocorticoids, C19 steroids of androgens, and C18 steroids of estrogens. (i) Progesterone is converted by hydroxylations at carbons 21 and 11 to corticosterone, which is further modified by hydroxylation and oxydoreduction at carbon 18 to yield aldosterone, a mineralcorticoid. Cortisol, the main glucocorticoid, is formed from 17alpha-hydroxyprogesterone with 11-deoxycortisol as an intermediate. (ii) Male hormone testosterone is formed from pregnenolone by two pathways, delta5 pathway via dehydroepiandrosterone and delta4 pathway via androstenedione. The enzyme CYP17A1 is responsible for the 17,20 lyase and 17alpha-hydroxylase activities in respective pathways. (iii) Female hormones estrone and estradiol are formed from testosterone and 4-androstene-3,17-dione by oxidative removal of the C19 methyl group and subsequent aromatization of ring A. In addition to these three groups, recent studies show that there is another group, termed neurosteroids, synthesized in the brain rather than the peripheral endocrine gland.

## C19/C18-Steroid hormone biosynthesis, pregnenolone => androstenedione => estrone (module M00110, complete in this genome)
1) Pregnenolone => 17alpha-Hydroxypregnenolone. Pregnenolone + [Reduced NADPH---hemoprotein reductase] + Oxygen <=> 17alpha-Hydroxypregnenolone + [Oxidized NADPH---hemoprotein reductase] + H2O (R03783, EC 1.14.14.19). Catalysed by steroid 17alpha-monooxygenase / 17alpha-hydroxyprogesterone deacetylase: CYP17A1 (104314833).
2) 17alpha-Hydroxypregnenolone => Dehydroepiandrosterone. 17alpha-Hydroxypregnenolone + [Reduced NADPH---hemoprotein reductase] + Oxygen <=> Dehydroepiandrosterone + Acetate + [Oxidized NADPH---hemoprotein reductase] + H2O (R08517, EC 1.14.14.32). Catalysed by steroid 17alpha-monooxygenase / 17alpha-hydroxyprogesterone deacetylase: CYP17A1.
3) Dehydroepiandrosterone => Androstenedione. Dehydroepiandrosterone + NAD+ <=> Androstenedione + NADH + H+ (R01837, EC 1.1.1.145, 5.3.3.1). Catalysed by 3beta-hydroxy-Delta5-steroid dehydrogenase / steroid Delta-isomerase: 104319887.
4) Androstenedione => 19-Hydroxyandrost-4-ene-3,17-dione. Androstenedione + [Reduced NADPH---hemoprotein reductase] + Oxygen <=> 19-Hydroxyandrost-4-ene-3,17-dione + [Oxidized NADPH---hemoprotein reductase] + H2O (R01840, EC 1.14.14.14). Catalysed by aromatase: CYP19A1 (104317717).
5) 19-Hydroxyandrost-4-ene-3,17-dione => 19-Oxoandrost-4-ene-3,17-dione. 19-Hydroxyandrost-4-ene-3,17-dione + [Reduced NADPH---hemoprotein reductase] + Oxygen <=> 19-Oxoandrost-4-ene-3,17-dione + [Oxidized NADPH---hemoprotein reductase] + 2 H2O (R04759, EC 1.14.14.14). Catalysed by aromatase: CYP19A1.
6) 19-Oxoandrost-4-ene-3,17-dione => Estrone. 19-Oxoandrost-4-ene-3,17-dione + Oxygen + [Reduced NADPH---hemoprotein reductase] <=> Estrone + Formate + [Oxidized NADPH---hemoprotein reductase] + H2O (R02351, EC 1.14.14.14). Catalysed by aromatase: CYP19A1.

## C19-Steroid hormone biosynthesis, pregnenolone => testosterone => dihydrotestosterone (module M00976, complete in this genome)
1) Pregnenolone => 17alpha-Hydroxypregnenolone. Reaction R03783 (CYP17A1), as in step 1 of module M00110.
2) 17alpha-Hydroxypregnenolone => Dehydroepiandrosterone. Reaction R08517 (CYP17A1), as in step 2 of module M00110.
3) Dehydroepiandrosterone => Androstenedione. Reaction R01837 (104319887), as in step 3 of module M00110.
4) Androstenedione <=> Testosterone. Testosterone + NAD+ <=> Androstenedione + NADH + H+ (R01836, EC 1.1.1.239). Catalysed by 17beta-estradiol 17-dehydrogenase / 3alpha(17beta)-hydroxysteroid dehydrogenase (NAD+): HSD17B2 (104318019).
5) Testosterone => Dihydrotestosterone. Dihydrotestosterone + NADP+ <=> Testosterone + NADPH + H+ (R02497, EC 1.3.1.22). Catalysed by 3-oxo-5-alpha-steroid 4-dehydrogenase 1: SRD5A1 (104314272); 3-oxo-5-alpha-steroid 4-dehydrogenase 2: SRD5A2 (104310652); 3-oxo-5-alpha-steroid 4-dehydrogenase 3 / polyprenol reductase: SRD5A3 (104310495).

## C19-Steroid hormone biosynthesis (androgen backdoor pathway), pregnenolone => androsterone => dihydrotestosterone (module M00977, partly present)
1) Pregnenolone => 17alpha-Hydroxypregnenolone. Reaction R03783 (CYP17A1), as in step 1 of module M00110.
2) 17alpha-Hydroxypregnenolone <=> 17alpha-Hydroxyprogesterone. 17alpha-Hydroxypregnenolone + NAD+ <=> 17alpha-Hydroxyprogesterone + NADH + H+ (R03327, EC 1.1.1.145, 5.3.3.1). Catalysed by 3beta-hydroxy-Delta5-steroid dehydrogenase / steroid Delta-isomerase: 104319887.
3) 17alpha-Hydroxyprogesterone => 5alpha-Pregnan-17alpha-ol-3,20-dione. 5alpha-Pregnan-17alpha-ol-3,20-dione + NADP+ <=> 17alpha-Hydroxyprogesterone + NADPH + H+ (R13215, EC 1.3.1.22). Catalysed by 3-oxo-5-alpha-steroid 4-dehydrogenase 1: SRD5A1.
4) 5alpha-Pregnan-17alpha-ol-3,20-dione => 5alpha-Pregnane-3alpha,17alpha-diol-20-one. Reaction R13216 or R13217. No gene is listed for this step.
5) 5alpha-Pregnane-3alpha,17alpha-diol-20-one => Androsterone. 5alpha-Pregnane-3alpha,17alpha-diol-20-one + [Reduced NADPH---hemoprotein reductase] + Oxygen <=> Androsterone + Acetate + [Oxidized NADPH---hemoprotein reductase] + H2O (R13218, EC 1.14.14.32). Catalysed by steroid 17alpha-monooxygenase / 17alpha-hydroxyprogesterone deacetylase: CYP17A1.
6) Androsterone => Androstan-3alpha,17beta-diol. Androstan-3alpha,17beta-diol + NAD+ <=> Androsterone + NADH + H+ (R13039, EC 1.1.1.-). Catalysed by hydroxysteroid 17beta dehydrogenase 11: 104312386.
7) Androstan-3alpha,17beta-diol => Dihydrotestosterone. Reaction R04330 or R08963. No gene is listed for this step.

## C21-Steroid hormone biosynthesis, progesterone => cortisol/cortisone (module M00109, partly present)
1) Progesterone => 17alpha-Hydroxyprogesterone. Progesterone + [Reduced NADPH---hemoprotein reductase] + Oxygen <=> 17alpha-Hydroxyprogesterone + [Oxidized NADPH---hemoprotein reductase] + H2O (R02211, EC 1.14.14.19). Catalysed by steroid 17alpha-monooxygenase / 17alpha-hydroxyprogesterone deacetylase: CYP17A1.
2) 17alpha-Hydroxyprogesterone => 11-Deoxycortisol. Reaction R03326. No gene is listed for this step.
3) 11-Deoxycortisol => Cortisol. Reaction R02843. No gene is listed for this step.
4) Cortisol => Cortisone. Cortisol + NADP+ <=> Cortisone + NADPH + H+ (R02836, EC 1.1.1.146). Catalysed by corticosteroid 11-beta-dehydrogenase isozyme 1: 104312165, HSD11B1L (104316717), 104318352.

## Further reactions
  Pregnenolone <=> Progesterone. Pregnenolone + NAD+ <=> Progesterone + NADH + H+ (R02216, EC 1.1.1.145, 5.3.3.1). Catalysed by 3beta-hydroxy-Delta5-steroid dehydrogenase / steroid Delta-isomerase: 104319887.
  21-Hydroxypregnenolone => 11-Deoxycorticosterone. 21-Hydroxypregnenolone + NAD+ <=> 11-Deoxycorticosterone + NADH + H+ (R04163, EC 1.1.1.145, 5.3.3.1). Catalysed by 3beta-hydroxy-Delta5-steroid dehydrogenase / steroid Delta-isomerase: 104319887.
  11-Deoxycorticosterone => 5alpha-Dihydrodeoxycorticosterone. 11-Deoxycorticosterone + NADPH + H+ <=> 5alpha-Dihydrodeoxycorticosterone + NADP+ (R08954, EC 1.3.1.22). Catalysed by 3-oxo-5-alpha-steroid 4-dehydrogenase 1: SRD5A1; 3-oxo-5-alpha-steroid 4-dehydrogenase 2: SRD5A2; 3-oxo-5-alpha-steroid 4-dehydrogenase 3 / polyprenol reductase: SRD5A3.
  Pregnenolone => 7alpha-Hydroxypregnenolone. Pregnenolone + NADPH + H+ + Oxygen <=> 7alpha-Hydroxypregnenolone + NADP+ + H2O (R08943, EC 1.14.14.29). Catalysed by 25/26-hydroxycholesterol 7alpha-hydroxylase: CYP7B1 (104311879).
  Pregnenolone => 3beta-Hydroxypregn-5-en-20-one sulfate. Pregnenolone + 3'-Phosphoadenylyl sulfate <=> 3beta-Hydroxypregn-5-en-20-one sulfate + Adenosine 3',5'-bisphosphate (R08978, EC 2.8.2.2). Catalysed by alcohol sulfotransferase: SULT2B1 (104319416).
  17alpha,21-Dihydroxypregnenolone => 11-Deoxycortisol. 11-Deoxycortisol + H+ + NADH <=> 17alpha,21-Dihydroxypregnenolone + NAD+ (R04849, EC 1.1.1.145, 5.3.3.1). Catalysed by 3beta-hydroxy-Delta5-steroid dehydrogenase / steroid Delta-isomerase: 104319887.
  11beta,17alpha,21-Trihydroxypregnenolone => Cortisol. Cortisol + H+ + NADH <=> 11beta,17alpha,21-Trihydroxypregnenolone + NAD+ (R02840, EC 1.1.1.145, 5.3.3.1). Catalysed by 3beta-hydroxy-Delta5-steroid dehydrogenase / steroid Delta-isomerase: 104319887.
  Cortisol => Dihydrocortisol. Dihydrocortisol + NADP+ <=> Cortisol + NADPH + H+ (R02841, EC 1.3.1.3). Catalysed by 3-oxo-5-beta-steroid 4-dehydrogenase: AKR1D1 (104315756).
  11beta-Hydroxyandrost-4-ene-3,17-dione => Adrenosterone. 11beta-Hydroxyandrost-4-ene-3,17-dione + NADP+ <=> Adrenosterone + NADPH + H+ (R04758, EC 1.1.1.146). Catalysed by corticosteroid 11-beta-dehydrogenase isozyme 1: 104312165, HSD11B1L, 104318352.
  11beta-Hydroxyandrost-4-ene-3,17-dione => 11beta,17beta-Dihydroxy-4-androsten-3-one. 11beta,17beta-Dihydroxy-4-androsten-3-one + NAD+ <=> 11beta-Hydroxyandrost-4-ene-3,17-dione + NADH + H+ (R08945, EC 1.1.1.62). Catalysed by 17beta-estradiol 17-dehydrogenase / 3alpha(17beta)-hydroxysteroid dehydrogenase (NAD+): HSD17B2; 17beta-estradiol 17-dehydrogenase / 3beta-hydroxysteroid 3-dehydrogenase: HSD17B7 (104314838).
  11beta-Hydroxyandrost-4-ene-3,17-dione => 11beta,17beta-Dihydroxy-4-androsten-3-one. 11beta,17beta-Dihydroxy-4-androsten-3-one + NADP+ <=> 11beta-Hydroxyandrost-4-ene-3,17-dione + NADPH + H+ (R08980, EC 1.1.1.62). Catalysed by 17beta-estradiol 17-dehydrogenase / 3alpha(17beta)-hydroxysteroid dehydrogenase (NAD+): HSD17B2; 17beta-estradiol 17-dehydrogenase / 3beta-hydroxysteroid 3-dehydrogenase: HSD17B7.
  21-Deoxycortisol => 11beta-Hydroxyandrost-4-ene-3,17-dione. 21-Deoxycortisol + [Reduced NADPH---hemoprotein reductase] + Oxygen <=> 11beta-Hydroxyandrost-4-ene-3,17-dione + Acetate + [Oxidized NADPH---hemoprotein reductase] + H2O (R13460, EC 1.14.14.32). Catalysed by steroid 17alpha-monooxygenase / 17alpha-hydroxyprogesterone deacetylase: CYP17A1.
  17alpha-Hydroxyprogesterone => Androstenedione. 17alpha-Hydroxyprogesterone + [Reduced NADPH---hemoprotein reductase] + Oxygen <=> Androstenedione + Acetate + [Oxidized NADPH---hemoprotein reductase] + H2O (R08518, EC 1.14.14.32). Catalysed by steroid 17alpha-monooxygenase / 17alpha-hydroxyprogesterone deacetylase: CYP17A1.
  Androstenedione => 5beta-Androstane-3,17-dione. 5beta-Androstane-3,17-dione + NADP+ <=> H+ + NADPH + Androstenedione (R01835, EC 1.3.1.3). Catalysed by 3-oxo-5-beta-steroid 4-dehydrogenase: AKR1D1.
  Etiocholanolone => Etiocholan-3alpha-ol-17-one 3-glucuronide. Etiocholanolone + UDP-glucuronate <=> Etiocholan-3alpha-ol-17-one 3-glucuronide + UDP (R04352, EC 2.4.1.17). Catalysed by glucuronosyltransferase: UGT1A1 (104314572), 104325489, 104312938, 104317153, 104317156.
  Androstenedione => 5alpha-Androstane-3,17-dione. 5alpha-Androstane-3,17-dione + NADP+ <=> Androstenedione + NADPH + H+ (R10242, EC 1.3.1.22). Catalysed by 3-oxo-5-alpha-steroid 4-dehydrogenase 1: SRD5A1; 3-oxo-5-alpha-steroid 4-dehydrogenase 2: SRD5A2; 3-oxo-5-alpha-steroid 4-dehydrogenase 3 / polyprenol reductase: SRD5A3.
  Androsterone => Androsterone glucuronide. Androsterone + UDP-glucuronate <=> Androsterone glucuronide + UDP (R02478, EC 2.4.1.17). Catalysed by glucuronosyltransferase: UGT1A1, 104325489, 104312938, 104317153, 104317156.
  Cholesterol => Cholesterol sulfate. Cholesterol + 3'-Phosphoadenylyl sulfate <=> Cholesterol sulfate + Adenosine 3',5'-bisphosphate (R08977, EC 2.8.2.2). Catalysed by alcohol sulfotransferase: SULT2B1.
  20alpha-Hydroxycholesterol => 17alpha,20alpha-Dihydroxycholesterol. 20alpha-Hydroxycholesterol + [Reduced NADPH---hemoprotein reductase] + Oxygen <=> 17alpha,20alpha-Dihydroxycholesterol + [Oxidized NADPH---hemoprotein reductase] + H2O (R04853, EC 1.14.14.19). Catalysed by steroid 17alpha-monooxygenase / 17alpha-hydroxyprogesterone deacetylase: CYP17A1.
  Progesterone => 5alpha-Pregnane-3,20-dione. 5alpha-Pregnane-3,20-dione + NADP+ <=> Progesterone + NADPH + H+ (R02208, EC 1.3.1.22). Catalysed by 3-oxo-5-alpha-steroid 4-dehydrogenase 1: SRD5A1; 3-oxo-5-alpha-steroid 4-dehydrogenase 2: SRD5A2; 3-oxo-5-alpha-steroid 4-dehydrogenase 3 / polyprenol reductase: SRD5A3.
  Allopregnanolone => 5alpha-Pregnane-3alpha,17alpha-diol-20-one. Allopregnanolone + [Reduced NADPH---hemoprotein reductase] + Oxygen <=> 5alpha-Pregnane-3alpha,17alpha-diol-20-one + [Oxidized NADPH---hemoprotein reductase] + H2O (R13213, EC 1.14.14.19). Catalysed by steroid 17alpha-monooxygenase / 17alpha-hydroxyprogesterone deacetylase: CYP17A1.
  5alpha-Pregnane-3,20-dione => 5alpha-Pregnan-17alpha-ol-3,20-dione. 5alpha-Pregnane-3,20-dione + [Reduced NADPH---hemoprotein reductase] + Oxygen <=> 5alpha-Pregnan-17alpha-ol-3,20-dione + [Oxidized NADPH---hemoprotein reductase] + H2O (R13212, EC 1.14.14.19). Catalysed by steroid 17alpha-monooxygenase / 17alpha-hydroxyprogesterone deacetylase: CYP17A1.
  Progesterone <=> 5beta-Pregnane-3,20-dione. 5beta-Pregnane-3,20-dione + Acceptor <=> Progesterone + Reduced acceptor (R02215, EC 1.3.99.6). Catalysed by 3-oxo-5-beta-steroid 4-dehydrogenase: AKR1D1.
  Corticosterone => 11-Dehydrocorticosterone. Corticosterone + NADP+ <=> 11-Dehydrocorticosterone + NADPH + H+ (R03848, EC 1.1.1.146). Catalysed by corticosteroid 11-beta-dehydrogenase isozyme 1: 104312165, HSD11B1L, 104318352.
  11beta-Hydroxyprogesterone => 21-Deoxycortisol. 21-Deoxycortisol + [Oxidized NADPH---hemoprotein reductase] + H2O <=> 11beta-Hydroxyprogesterone + [Reduced NADPH---hemoprotein reductase] + Oxygen (R04852, EC 1.14.14.19). Catalysed by steroid 17alpha-monooxygenase / 17alpha-hydroxyprogesterone deacetylase: CYP17A1.
  Progesterone => 5beta-Pregnane-3,20-dione. Progesterone + NADPH + H+ <=> 5beta-Pregnane-3,20-dione + NADP+ (R02219, EC 1.3.1.3). Catalysed by 3-oxo-5-beta-steroid 4-dehydrogenase: AKR1D1.
  Dehydroepiandrosterone => Dehydroepiandrosterone sulfate. 3'-Phosphoadenylyl sulfate + Dehydroepiandrosterone <=> Adenosine 3',5'-bisphosphate + Dehydroepiandrosterone sulfate (R03405, EC 2.8.2.2). Catalysed by alcohol sulfotransferase: SULT2B1.
  Androstenediol => Testosterone. Testosterone + H+ + NADH <=> Androstenediol + NAD+ (R02499, EC 1.1.1.145, 5.3.3.1). Catalysed by 3beta-hydroxy-Delta5-steroid dehydrogenase / steroid Delta-isomerase: 104319887.
  Testosterone => 5beta-Dihydrotestosterone. 5beta-Dihydrotestosterone + NADP+ <=> Testosterone + NADPH + H+ (R02498, EC 1.3.1.3). Catalysed by 3-oxo-5-beta-steroid 4-dehydrogenase: AKR1D1.
  Testosterone => 19-Hydroxytestosterone. Testosterone + [Reduced NADPH---hemoprotein reductase] + Oxygen <=> 19-Hydroxytestosterone + [Oxidized NADPH---hemoprotein reductase] + H2O (R02501, EC 1.14.14.14). Catalysed by aromatase: CYP19A1.
  19-Hydroxytestosterone => 19-Oxotestosterone. 19-Hydroxytestosterone + [Reduced NADPH---hemoprotein reductase] + Oxygen <=> 19-Oxotestosterone + [Oxidized NADPH---hemoprotein reductase] + 2 H2O (R04761, EC 1.14.14.14). Catalysed by aromatase: CYP19A1.
  19-Oxotestosterone => Estradiol-17beta. 19-Oxotestosterone + Oxygen + [Reduced NADPH---hemoprotein reductase] <=> Estradiol-17beta + Formate + [Oxidized NADPH---hemoprotein reductase] + H2O (R03087, EC 1.14.14.14). Catalysed by aromatase: CYP19A1.
  Estradiol-17beta <=> Estrone. Estradiol-17beta + NAD+ <=> Estrone + NADH + H+ (R02352, EC 1.1.1.62). Catalysed by 17beta-estradiol 17-dehydrogenase / 3alpha(17beta)-hydroxysteroid dehydrogenase (NAD+): HSD17B2; 17beta-estradiol 17-dehydrogenase / 3beta-hydroxysteroid 3-dehydrogenase: HSD17B7.
  2-Hydroxyestrone => 2-Methoxyestrone. 2-Hydroxyestrone + S-Adenosyl-L-methionine <=> 2-Methoxyestrone + S-Adenosyl-L-homocysteine (R04762, EC 2.1.1.6). Catalysed by catechol O-methyltransferase: COMT (104325703).
  2-Methoxyestrone => 2-Methoxyestrone 3-glucuronide. 2-Methoxyestrone + UDP-glucuronate <=> 2-Methoxyestrone 3-glucuronide + UDP (R04353, EC 2.4.1.17). Catalysed by glucuronosyltransferase: UGT1A1, 104325489, 104312938, 104317153, 104317156.
  Estrone => 16alpha-Hydroxyestrone. Estrone + H+ + Oxygen + NADPH <=> 16alpha-Hydroxyestrone + NADP+ + H2O (R02356, EC 1.14.14.1). Catalysed by cytochrome P450 family 3 subfamily A: 104317094, 104323105.
  Estrone => Estrone glucuronide. Estrone + UDP-glucuronate <=> Estrone glucuronide + UDP (R02358, EC 2.4.1.17). Catalysed by glucuronosyltransferase: UGT1A1, 104325489, 104312938, 104317153, 104317156.
  Estradiol-17beta <=> Estrone. Estradiol-17beta + NADP+ <=> Estrone + NADPH + H+ (R02353, EC 1.1.1.62). Catalysed by 17beta-estradiol 17-dehydrogenase / 3alpha(17beta)-hydroxysteroid dehydrogenase (NAD+): HSD17B2; 17beta-estradiol 17-dehydrogenase / 3beta-hydroxysteroid 3-dehydrogenase: HSD17B7.
  2-Hydroxyestradiol => 2-Methoxy-17beta-estradiol. 2-Hydroxyestradiol + S-Adenosyl-L-methionine <=> 2-Methoxy-17beta-estradiol + S-Adenosyl-L-homocysteine (R04764, EC 2.1.1.6). Catalysed by catechol O-methyltransferase: COMT.
  2-Methoxy-17beta-estradiol => 2-Methoxy-estradiol-17beta 3-glucuronide. 2-Methoxy-17beta-estradiol + UDP-glucuronate <=> 2-Methoxy-estradiol-17beta 3-glucuronide + UDP (R04354, EC 2.4.1.17). Catalysed by glucuronosyltransferase: UGT1A1, 104325489, 104312938, 104317153, 104317156.
  Estriol <=> 16alpha-Hydroxyestrone. Estriol + NAD+ <=> 16alpha-Hydroxyestrone + NADH + H+ (R04681, EC 1.1.1.62). Catalysed by 17beta-estradiol 17-dehydrogenase / 3alpha(17beta)-hydroxysteroid dehydrogenase (NAD+): HSD17B2; 17beta-estradiol 17-dehydrogenase / 3beta-hydroxysteroid 3-dehydrogenase: HSD17B7.
  Estriol <=> 16alpha-Hydroxyestrone. Estriol + NADP+ <=> 16alpha-Hydroxyestrone + NADPH + H+ (R04682, EC 1.1.1.62). Catalysed by 17beta-estradiol 17-dehydrogenase / 3alpha(17beta)-hydroxysteroid dehydrogenase (NAD+): HSD17B2; 17beta-estradiol 17-dehydrogenase / 3beta-hydroxysteroid 3-dehydrogenase: HSD17B7.
  Estriol => 16-Glucuronide-estriol. UDP-glucuronate + Estriol <=> UDP + 16-Glucuronide-estriol (R04683, EC 2.4.1.17). Catalysed by glucuronosyltransferase: UGT1A1, 104325489, 104312938, 104317153, 104317156.
  Estradiol-17beta => Estradiol-17beta 3-glucuronide. Estradiol-17beta + UDP-glucuronate <=> Estradiol-17beta 3-glucuronide + UDP (R03091, EC 2.4.1.17). Catalysed by glucuronosyltransferase: UGT1A1, 104325489, 104312938, 104317153, 104317156.
  Testosterone => Testosterone glucuronide. Testosterone + UDP-glucuronate <=> Testosterone glucuronide + UDP (R02502, EC 2.4.1.17). Catalysed by glucuronosyltransferase: UGT1A1, 104325489, 104312938, 104317153, 104317156.
  Dehydroepiandrosterone <=> 16alpha-Hydroxydehydroepiandrosterone. Dehydroepiandrosterone + H+ + Oxygen + NADPH <=> 16alpha-Hydroxydehydroepiandrosterone + NADP+ + H2O (R03408, EC 1.14.14.1). Catalysed by cytochrome P450 family 2 subfamily C: 104315668; cytochrome P450 family 2 subfamily D: 104311000; cytochrome P450 family 3 subfamily A: 104317094, 104323105.
  16alpha-Hydroxydehydroepiandrosterone => 16alpha-Hydroxyandrost-4-ene-3,17-dione. 16alpha-Hydroxyandrost-4-ene-3,17-dione + H+ + NADH <=> 16alpha-Hydroxydehydroepiandrosterone + NAD+ (R04678, EC 1.1.1.145, 5.3.3.1). Catalysed by 3beta-hydroxy-Delta5-steroid dehydrogenase / steroid Delta-isomerase: 104319887.
  Dehydroepiandrosterone => 7alpha-Hydroxydehydroepiandrosterone. Dehydroepiandrosterone + Oxygen + [Reduced NADPH---hemoprotein reductase] <=> 7alpha-Hydroxydehydroepiandrosterone + [Oxidized NADPH---hemoprotein reductase] + H2O (R08961, EC 1.14.14.23). Catalysed by cholesterol 7alpha-monooxygenase: CYP7A1 (104325141).
  Aldosterone => 11beta,21-Dihydroxy-3,20-oxo-5beta-pregnan-18-al. 11beta,21-Dihydroxy-3,20-oxo-5beta-pregnan-18-al + NADP+ <=> Aldosterone + NADPH + H+ (R03713, EC 1.3.1.3). Catalysed by 3-oxo-5-beta-steroid 4-dehydrogenase: AKR1D1.
  Cortisone => 17alpha,21-Dihydroxy-5beta-pregnane-3,11,20-trione. 17alpha,21-Dihydroxy-5beta-pregnane-3,11,20-trione + NADP+ <=> Cortisone + NADPH + H+ (R02893, EC 1.3.1.3). Catalysed by 3-oxo-5-beta-steroid 4-dehydrogenase: AKR1D1.
  Tetrahydrocorticosterone => 3alpha,21-Dihydroxy-5beta-pregnane-11,20-dione. Tetrahydrocorticosterone + NADP+ <=> 3alpha,21-Dihydroxy-5beta-pregnane-11,20-dione + NADPH + H+ (R04840, EC 1.1.1.146). Catalysed by corticosteroid 11-beta-dehydrogenase isozyme 1: 104312165, HSD11B1L, 104318352.

## Other genes on the map
  DHRS11 (104315802): dehydrogenase/reductase SDR family member 11 [K22970; EC 1.1.1.62, 1.1.1.270]

## Compounds on the reference map, across all species
Cholesterol; Androstenedione; Progesterone; Estrone; Androsterone; Testosterone; 5alpha-Androstane-3,17-dione; Cortisol; Cortisone; Estradiol-17beta; 18-Hydroxycorticosterone; 17alpha-Hydroxyprogesterone; Dehydroepiandrosterone; Aldosterone; Pregnenolone; Corticosterone; 4-Methylpentanal; Estradiol-17alpha; Estrone 3-sulfate; 11-Deoxycorticosterone; 5alpha-Pregnane-3,20-dione; 11alpha-Hydroxyprogesterone; 5beta-Androstane-3,17-dione; Androstan-3alpha,17beta-diol; Dihydrotestosterone; 6beta-Hydroxy-17beta-estradiol; 20alpha-Hydroxy-4-pregnen-3-one; Androstenediol; Etiocholanolone; 17alpha,20alpha-Dihydroxypregn-4-en-3-one; Dehydroepiandrosterone sulfate; Testololactone; 17alpha-Hydroxypregnenolone; 16alpha-Hydroxydehydroepiandrosterone; 16alpha-Hydroxyandrost-4-ene-3,17-dione; Estriol; 11beta-Hydroxyandrost-4-ene-3,17-dione; Adrenosterone; 19-Hydroxyandrost-4-ene-3,17-dione; 7alpha-Hydroxytestosterone; 5beta-Dihydrotestosterone; 19-Hydroxytestosterone; 19-Oxotestosterone; 7alpha-Hydroxyandrost-4-ene-3,17-dione; 19-Oxoandrost-4-ene-3,17-dione; 2-Hydroxyestrone; 2-Methoxyestrone; 16alpha-Hydroxyestrone; 2-Hydroxyestradiol; 2-Methoxy-17beta-estradiol; 17alpha,21-Dihydroxy-5beta-pregnane-3,11,20-trione; Tetrahydrocortisone; Dihydrocortisol; Urocortisol; 11beta,21-Dihydroxy-3,20-oxo-5beta-pregnan-18-al; 3alpha,11beta,21-Trihydroxy-20-oxo-5beta-pregnan-18-al; 11beta,21-Dihydroxy-5beta-pregnane-3,20-dione; Tetrahydrocorticosterone; 21-Hydroxy-5beta-pregnane-3,11,20-trione; 3alpha,21-Dihydroxy-5beta-pregnane-11,20-dione; 5beta-Pregnane-3,20-dione; Pregnanolone; Cortolone; Cortol; 3alpha,20alpha,21-Trihydroxy-5beta-pregnan-11-one; Pregnanediol; 21-Hydroxypregnenolone; 17alpha,21-Dihydroxypregnenolone; 11-Deoxycortisol; 11beta,17alpha,21-Trihydroxypregnenolone; 11-Dehydrocorticosterone; 21-Deoxycortisol; 11beta-Hydroxyprogesterone; 17alpha,20alpha-Dihydroxycholesterol; 20alpha-Hydroxycholesterol; 20alpha,22beta-Dihydroxycholesterol; 22(R)-Hydroxycholesterol; Estradiol-17beta 3-glucuronide; 16-Glucuronide-estriol; Estradiol-17beta 3-sulfate; 2-Methoxyestrone 3-sulfate; 2-Methoxyestradiol-17beta 3-sulfate; 2-Methoxy-estradiol-17beta 3-glucuronide; 2-Methoxyestrone 3-glucuronide; Estrone glucuronide; Testosterone glucuronide; Androsterone glucuronide; Etiocholan-3alpha-ol-17-one 3-glucuronide; Allopregnanolone; Allotetrahydrodeoxycorticosterone; 7alpha-Hydroxypregnenolone; Aldosterone hemiacetal; 5alpha-Dihydrodeoxycorticosterone; 5alpha-Pregnan-20alpha-ol-3-one; 5alpha-Pregnane-3alpha,20alpha-diol; Cholesterol sulfate; 3beta-Hydroxypregn-5-en-20-one sulfate; 7alpha-Hydroxydehydroepiandrosterone; 11beta,17beta-Dihydroxy-4-androsten-3-one; 5alpha-Pregnan-17alpha-ol-3,20-dione; 5alpha-Pregnane-3alpha,17alpha-diol-20-one

## Modules complete in this genome
  C19/C18-Steroid hormone biosynthesis, pregnenolone => androstenedione => estrone (M00110)
  C19-Steroid hormone biosynthesis, pregnenolone => testosterone => dihydrotestosterone (M00976)

## Related pathways
  Steroid biosynthesis
